Organism: Aeromicrobium camelliae. Proteins placed by automatic annotation (unreviewed entries).

Sub-pathway: UMP from uracil
Step 1 of 1: uracil phosphoribosyltransferase (EC 2.4.2.9). Genes: upp (EHW97_04740, A0A3N6ZPM3)
  UMP + diphosphate = 5-phospho-alpha-D-ribose 1-diphosphate + uracil [RHEA:13017]

Pathway: UMP biosynthesis via salvage pathway (pyrimidine metabolism) in Aeromicrobium camelliae.
